DTDP-L-rhamnose biosynthesis in Massilia glaciei

Class: Carbohydrate biosynthesis. Proteins placed by automatic annotation (unreviewed entries).

Member: dTDP-4-dehydrorhamnose 3,5-epimerase (EC 5.1.3.13). Genes: rfbC (C7C56_009370, A0A2U2HNC5)
  dTDP-4-dehydro-6-deoxy-alpha-D-glucose = dTDP-4-dehydro-beta-L-rhamnose [RHEA:16969]
Member: dTDP-4-dehydrorhamnose reductase (EC 1.1.1.133). Genes: rfbD (C7C56_009375, A0A2U2HNB0)
  dTDP-beta-L-rhamnose + NADP(+) = dTDP-4-dehydro-beta-L-rhamnose + NADPH + H(+) [RHEA:21796]
